Cell cycle organisation > mitosis and meiosis > chromosome segregation > microtubule destabilizing motor protein (Kinesin-13)
Zoysia japonica ssp. nagirizaki, MapMan bin assignment (PLAZA 5.0)

Identifier: 13.3.2.4
Parent bin: Cell cycle organisation > mitosis and meiosis > chromosome segregation

Genes assigned to this bin (2):
- Zjn_sc00005.1.g00820.1.am.mkhc
- Zjn_sc00024.1.g01060.1.am.mkhc
